PH01002891G0030 targets
Phyllostachys heterocycla, PlantRegMap

Method: promoter scan with the factor's binding motif, no further support

Genes with the motif in their promoter (215):
PH01000002G0790, PH01000002G3290, PH01000004G4070, PH01000005G1190, PH01000009G2750, PH01000018G0120, PH01000020G0110, PH01000021G2170, PH01000022G1070, PH01000026G0390, PH01000026G0680, PH01000026G2150, PH01000030G1770, PH01000030G1980, PH01000031G1690, PH01000031G2680, PH01000036G1230, PH01000036G1560, PH01000041G0980, PH01000042G1230, PH01000045G1230, PH01000045G1540, PH01000051G1080, PH01000077G1710, PH01000094G0930,
PH01000095G0630, PH01000101G0290, PH01000103G0430, PH01000115G0510, PH01000115G0630, PH01000129G0410, PH01000150G0030, PH01000152G0760, PH01000162G0300, PH01000164G0270, PH01000169G1350, PH01000174G0920, PH01000183G0320, PH01000194G0150, PH01000194G0980, PH01000199G0810, PH01000202G0040, PH01000204G0690, PH01000208G0880, PH01000223G0830, PH01000227G0720, PH01000232G0180, PH01000237G1180, PH01000241G0340, PH01000246G1010,
PH01000254G1230, PH01000260G1080, PH01000271G0230, PH01000289G0280, PH01000304G0790, PH01000307G0180, PH01000316G0170, PH01000317G0060, PH01000317G0230, PH01000337G0640, PH01000340G0700, PH01000364G1140, PH01000379G0560, PH01000385G0180, PH01000393G0240, PH01000396G0160, PH01000405G0010, PH01000408G0360, PH01000429G0400, PH01000435G1020, PH01000438G0890, PH01000444G0690, PH01000455G0230, PH01000466G0160, PH01000473G0550,
PH01000474G0100, PH01000478G0890, PH01000507G0470, PH01000514G0400, PH01000550G0160, PH01000569G0550, PH01000589G0910, PH01000612G0250, PH01000612G0780, PH01000630G0640, PH01000634G0170, PH01000642G0730, PH01000660G0670, PH01000670G0130, PH01000681G0020, PH01000701G0750, PH01000703G0370, PH01000707G0790, PH01000754G0710, PH01000760G0090, PH01000826G0420, PH01000829G0240, PH01000829G0790, PH01000832G0430, PH01000871G0470,
PH01000875G0210, PH01000884G0200, PH01000893G0280, PH01000910G0450, PH01000936G0050, PH01000957G0160, PH01000961G0500, PH01000970G0370, PH01000973G0400, PH01000991G0140, PH01001001G0630, PH01001023G0120, PH01001052G0380, PH01001058G0570, PH01001068G0170, PH01001094G0060, PH01001094G0220, PH01001094G0480, PH01001157G0380, PH01001166G0460, PH01001203G0260, PH01001213G0120, PH01001239G0500, PH01001243G0350, PH01001295G0060,
PH01001311G0460, PH01001323G0390, PH01001326G0430, PH01001340G0490, PH01001459G0230, PH01001478G0070, PH01001478G0300, PH01001484G0280, PH01001489G0110, PH01001550G0390, PH01001573G0280, PH01001642G0260, PH01001647G0320, PH01001648G0190, PH01001671G0400, PH01001677G0210, PH01001693G0110, PH01001693G0120, PH01001723G0390, PH01001725G0380, PH01001762G0220, PH01001777G0170, PH01001795G0370, PH01001816G0250, PH01001857G0300,
PH01001865G0200, PH01001881G0300, PH01001911G0050, PH01001917G0240, PH01001919G0170, PH01001937G0140, PH01001938G0330, PH01001965G0390, PH01001970G0280, PH01001984G0250, PH01002057G0270, PH01002063G0250, PH01002082G0230, PH01002186G0150, PH01002192G0250, PH01002231G0220, PH01002237G0170, PH01002245G0230, PH01002250G0250, PH01002283G0260, PH01002350G0220, PH01002354G0080, PH01002445G0200, PH01002487G0230, PH01002515G0010,
PH01002521G0060, PH01002592G0270, PH01002612G0080, PH01002638G0020, PH01002646G0090, PH01002675G0140, PH01002694G0100, PH01002841G0220, PH01002853G0220, PH01002901G0100, PH01002909G0090, PH01002954G0110, PH01002982G0020, PH01003060G0220, PH01003065G0070, PH01003119G0140, PH01003143G0080, PH01003167G0070, PH01003169G0070, PH01003269G0110, PH01003273G0040, PH01003384G0150, PH01003396G0070, PH01003649G0010, PH01003816G0040,
PH01003874G0020, PH01003904G0070, PH01004070G0050, PH01004313G0130, PH01004336G0140, PH01004397G0010, PH01004678G0100, PH01004696G0070, PH01004717G0040, PH01004857G0110, PH01004923G0080, PH01005724G0120, PH01005931G0030, PH01007401G0010, PH01030532G0010
